MapMan bin: Vesicle trafficking > post-Golgi trafficking > target membrane fusion > membrane fusion complexes > non-SNARE-type phytolongin
Species: Musa acuminata
Database: MapMan bin assignment (PLAZA 5.0)
Identifier: 22.3.5.1.6
Parent bin: Vesicle trafficking > post-Golgi trafficking > target membrane fusion > membrane fusion complexes

Genes assigned to this bin (5):
Ma08_g32660, Ma03_g03090, Ma06_g14260, Ma07_g03050, Ma11_g13630
